Pathway: Glutathione metabolism - Paremcibacter congregatus
KEGG pathway ecog00480
Organism: Paremcibacter congregatus (Prokaryotes > Bacteria > Alphaproteobacteria > Paremcibacter)
The steps and any description are KEGG's general ones. This genome's genes are matched to them by orthology.
Class: Metabolism > Metabolism of other amino acids

## Glutathione biosynthesis, glutamate => glutathione (module M00118, complete in this genome)
1) L-Glutamate => gamma-L-Glutamyl-L-cysteine. ATP + L-Glutamate + L-Cysteine <=> ADP + Orthophosphate + gamma-L-Glutamyl-L-cysteine (R00894, EC 6.3.2.2). Catalysed by glutamate---cysteine ligase: FIV45_01510.
2) gamma-L-Glutamyl-L-cysteine => Glutathione. ATP + gamma-L-Glutamyl-L-cysteine + Glycine <=> ADP + Orthophosphate + Glutathione (R00497, EC 6.3.2.3). Catalysed by glutathione synthase: gshB (FIV45_11030).

## Further reactions
  5-Oxoproline => L-Glutamate. ATP + 5-Oxoproline + 2 H2O <=> ADP + Orthophosphate + L-Glutamate (R00251, EC 3.5.2.9). Catalysed by 5-oxoprolinase (ATP-hydrolysing): FIV45_04235.
  NADPH + Glutathione disulfide => NADP+ + Glutathione. 2 Glutathione + NADP+ <=> Glutathione disulfide + NADPH + H+ (R00115, EC 1.8.1.7). Catalysed by glutathione reductase (NADPH): gor (FIV45_07010).
  Glutathione => Glutathione disulfide. Hydrogen peroxide + 2 Glutathione <=> Glutathione disulfide + 2 H2O (R00274, EC 1.11.1.9). Catalysed by glutathione peroxidase: FIV45_15890.
  Glutathione => Cys-Gly + L-Glutamate. Glutathione + H2O <=> Cys-Gly + L-Glutamate (R00494, EC 3.4.19.13). Catalysed by gamma-glutamyltranspeptidase / glutathione hydrolase: ggt (FIV45_03630), ggt (FIV45_11515), FIV45_11830, ggt (FIV45_13905).
  Cys-Gly => Glycine + L-Cysteine. Cys-Gly + H2O <=> L-Cysteine + Glycine (R00899, EC 3.4.11.1, 3.4.11.2). Catalysed by leucyl aminopeptidase: FIV45_03790, FIV45_07155; aminopeptidase N: pepN (FIV45_13015).
  Glutathione + L-Amino acid => (5-L-Glutamyl)-L-amino acid + Cys-Gly. Glutathione + L-Amino acid <=> Cys-Gly + (5-L-Glutamyl)-L-amino acid (R01262, EC 2.3.2.2). Catalysed by gamma-glutamyltranspeptidase / glutathione hydrolase: ggt, FIV45_11830.
  RX + Glutathione => R-S-Glutathione. RX + Glutathione <=> Halide + R-S-Glutathione (R03522, EC 2.5.1.18). Catalysed by glutathione S-transferase: FIV45_01785, FIV45_02885, FIV45_04535, FIV45_12885, FIV45_15770.
  R-S-Glutathione => R-S-Cysteinylglycine + L-Glutamate. R-S-Glutathione + H2O <=> R-S-Cysteinylglycine + L-Glutamate (R03916, EC 2.3.2.2). Catalysed by gamma-glutamyltranspeptidase / glutathione hydrolase: ggt, FIV45_11830.
  R-S-Cysteinylglycine => S-Substituted L-cysteine + Glycine. R-S-Cysteinylglycine + H2O <=> S-Substituted L-cysteine + Glycine (R04951, EC 3.4.11.1, 3.4.11.2). Catalysed by leucyl aminopeptidase: FIV45_03790, FIV45_07155; aminopeptidase N: pepN.
  Glutathione => Glutathione disulfide. 2 Glutathione + ROOH <=> Glutathione disulfide + H2O + ROH (R12578, EC 1.11.1.27). Catalysed by glutaredoxin/glutathione-dependent peroxiredoxin: FIV45_13875.
  NADP+ => NADPH. Isocitrate + NADP+ <=> 2-Oxoglutarate + CO2 + NADPH + H+ (R00267, EC 1.1.1.42). Catalysed by isocitrate dehydrogenase: FIV45_13245.
  NADP+ => NADPH. beta-D-Glucose 6-phosphate + NADP+ <=> D-Glucono-1,5-lactone 6-phosphate + NADPH + H+ (R02736, EC 1.1.1.363, 1.1.1.49). Catalysed by glucose-6-phosphate 1-dehydrogenase: zwf (FIV45_02270), zwf (FIV45_02335).
  L-Ornithine => Putrescine. L-Ornithine <=> Putrescine + CO2 (R00670, EC 4.1.1.17). Catalysed by ornithine decarboxylase: FIV45_14355.

## Modules complete in this genome
  Glutathione biosynthesis, glutamate => glutathione (M00118)
